Flp/Tad pili in Ferrovum myxofaciens

Genome GCF_013181415.1 (Betaproteobacteria); 9 of 12 orthologous groups present.

- CpaA, Flp/Tad pilus assembly peptidase CpaA/TadV (COG4960): HO274_RS11345 (WP_273119752.1, 143 aa)
- CpaB, Flp/Tad pilus assembly protein CpaB/RcpC (COG3745): HO274_RS11350 (WP_273119754.1, 272 aa)
- CpaC, Flp/Tad pilus assembly secretin CpaC/RcpA (COG4964): HO274_RS11355 (WP_273119756.1, 465 aa)
- CpaE, Flp/Tad pilus assembly ATPase CpaE/TadZ, contains N-terminal REC/TadZ_N domain (COG4963): HO274_RS11365 (WP_273119760.1, 397 aa)
- CpaF, Flp/Tad pilus assembly ATPase CpaF/TadA (COG4962): HO274_RS00490 (WP_273120529.1, 315 aa), HO274_RS04720 (WP_273121813.1, 326 aa), HO274_RS11370 (WP_273119762.1, 454 aa)
- TadB, Flp/Tad pilus assembly platform protein TadB (COG4965): HO274_RS11375 (WP_273119764.1, 326 aa)
- TadC, Flp/Tad pilus assembly platform protein TadC (COG2064): HO274_RS11380 (WP_273119766.1, 314 aa)
- TadD, Flp/Tad pilus assembly pilotin TadD, contains TPR repeats (COG5010): HO274_RS05430 (WP_273121973.1, 590 aa), HO274_RS10455 (WP_273119399.1, 931 aa)
- TadE, Flp/Tad pilus assembly protein TadE/TadG (TadG includes C-terminal von Willebrand factor A (vWFA) domain) (COG4961): HO274_RS11335 (WP_273119748.1, 162 aa)
Not found in this genome: Flp (COG3847), RcpB (COG6008), TadF (COG6007)
